CUL4A: predicted functional interactions
Reactome functional interaction network. Organism: Homo sapiens.

- CUL4A has a predicted functional interaction (classifier score) with AMBRA1 (0.93), ANAPC2 (0.91), CDKN1B (0.91), CRBN (0.91), CTNNB1 (0.93), CUL1 (0.94), CUL2 (0.92), CUL3 (0.88), CUL4B (0.94), CUL5 (0.97), DCST1 (0.91), DDX5 (0.88), DNM1L (0.90), HDAC1 (0.88), HOXB4 (0.91), HSP90AA1 (0.88), HSPD1 (0.88), MMS19 (0.88), NACC1 (0.92), NPM1 (0.88), PRDX1 (0.88), PSMC6 (0.88), RCAN1 (0.88), RNF7 (0.93), RUVBL2 (0.88), SAMHD1 (0.88), SKP1 (0.95), SMARCA4 (0.93), SMC1A (0.88), SMC3 (0.89), SOX2 (0.91), STAT3 (0.88), TRIM28 (0.88), UNK (0.91), VCP (0.91), WDR26 (0.91), WDR76 (0.91), WIPF1 (0.91), XPO1 (0.88), XRCC6 (0.89).